Purine nucleoside salvage in Apteryx mantelli

Class: Purine metabolism. Proteins placed by automatic annotation (unreviewed entries).

Member: purine-nucleoside phosphorylase (EC 2.4.2.1). Genes: PNP (A0A8B7IYQ5)
  guanosine + phosphate = alpha-D-ribose 1-phosphate + guanine [RHEA:13233]
  inosine + phosphate = alpha-D-ribose 1-phosphate + hypoxanthine [RHEA:27646]
  2'-deoxyguanosine + phosphate = 2-deoxy-alpha-D-ribose 1-phosphate + guanine [RHEA:27738]
  2'-deoxyinosine + phosphate = 2-deoxy-alpha-D-ribose 1-phosphate + hypoxanthine [RHEA:27750]
